Carnitine biosynthesis in Angiostrongylus costaricensis

Class: Amine and polyamine biosynthesis. Proteins placed by automatic annotation (unreviewed entries).

Other members. Genes: ACOC_LOCUS6761 (A0A0R3PNS8)
